Ubiquinone biosynthesis in Sorangium cellulosum So ce56

Class: Cofactor biosynthesis. Proteins placed by automatic annotation (unreviewed entries).

Member: demethylmenaquinone methyltransferase (EC 2.1.1.163). Genes: menG (sce3011, A9GFL2)
  a 2-demethylmenaquinol + S-adenosyl-L-methionine = a menaquinol + S-adenosyl-L-homocysteine + H(+) [RHEA:42640]
